AGORA2 Photobacterium angustum S14: Heme synthesis
Organism: Photobacterium angustum S14
9 reactions and 10 genes.
Reactions are grouped by the subsystem they have in other AGORA2 strains.

1. Ferrochelatase, Cytosol (FCLTc)
   Fe2+ + Protoporphyrin -> 2 H+ + Protoheme  (cytoplasm)
   Genes: Photobacterium_angustum_S14__.RAST.CDS.1164
   MetaNetX MNXR70157

2. Heme O synthase (HEMEOS), EC 2.5.1.-
   Farnesyl diphosphate + H2O + Protoheme -> Heme O + Diphosphate  (cytoplasm)
   Genes: Photobacterium_angustum_S14__.RAST.CDS.254 or Photobacterium_angustum_S14__.RAST.CDS.1447
   MetaNetX MNXR83103

3. glutamate-1-semialdehyde aminotransferase (G1SAT), EC 5.4.3.8
   L-Glutamate 1-semialdehyde <-> 5-Amino-4-oxopentanoate  (cytoplasm)
   Genes: Photobacterium_angustum_S14__.RAST.CDS.2787
   MetaNetX MNXR2422

4. Porphobilinogen Synthase (PPBNGS), EC 4.2.1.24
   2 5-Amino-4-oxopentanoate -> 2 H2O + H+ + Porphobilinogen  (cytoplasm)
   Genes: Photobacterium_angustum_S14__.RAST.CDS.457 or Photobacterium_angustum_S14__.RAST.CDS.3547
   Rhea 24067; KEGG R00036; MetaNetX MNXR103095

5. Hydroxymethylbilane Synthase (HMBS), EC 2.5.1.61, 4.3.1.8
   H2O + 4 Porphobilinogen -> Hydroxymethylbilane + 4 Ammonium  (cytoplasm)
   Genes: Photobacterium_angustum_S14__.RAST.CDS.466
   Rhea 13188; KEGG R00084; MetaNetX MNXR100658

6. Uroporphyrinogen-Iii Synthase (UPP3S), EC 4.2.1.75
   Hydroxymethylbilane -> H2O + Uroporphyrinogen III  (cytoplasm)
   Genes: Photobacterium_angustum_S14__.RAST.CDS.465
   KEGG R03165; MetaNetX MNXR105139

7. Uroporphyrinogen Decarboxylase (Uroporphyrinogen Iii) (UPPDC1), EC 4.1.1.37
   4 H+ + Uroporphyrinogen III -> 4 CO2 + Coproporphyrinogen III  (cytoplasm)
   Genes: Photobacterium_angustum_S14__.RAST.CDS.120
   KEGG R03197; MetaNetX MNXR105140

8. Coproporphyrinogen Oxidase (O2 Required) (CPPPGO), EC 1.3.3.3
   Coproporphyrinogen III + 2 H+ + O2 -> 2 CO2 + 2 H2O + Protoporphyrinogen IX  (cytoplasm)
   Genes: Photobacterium_angustum_S14__.RAST.CDS.430
   Rhea 18260; KEGG R03220; MetaNetX MNXR96880

9. uroporphyrinogen decarboxylase (uroporphyrinogen I) (UPPDC2b), EC 4.1.1.37
   UroporphyrinogenI + 4 H+ -> 4 CO2 + Coproporphyrinogen I  (cytoplasm)
   Genes: Photobacterium_angustum_S14__.RAST.CDS.120
   MetaNetX MNXR5289

Genes: Photobacterium_angustum_S14__.RAST.CDS.430, Photobacterium_angustum_S14__.RAST.CDS.1164, Photobacterium_angustum_S14__.RAST.CDS.2787, Photobacterium_angustum_S14__.RAST.CDS.254, Photobacterium_angustum_S14__.RAST.CDS.1447, Photobacterium_angustum_S14__.RAST.CDS.466, Photobacterium_angustum_S14__.RAST.CDS.457, Photobacterium_angustum_S14__.RAST.CDS.3547, Photobacterium_angustum_S14__.RAST.CDS.465, Photobacterium_angustum_S14__.RAST.CDS.120